AGORA2 Lachnospira multipara ATCC 19207: Transport, extracellular
Organism: Lachnospira multipara ATCC 19207
117 reactions and 48 genes.
Reactions are grouped by the subsystem they have in other AGORA2 strains.

- meso-2,6-Diaminoheptanedioate [extracellular] + H+ [extracellular] <=> meso-2,6-Diaminoheptanedioate [cytoplasm] + H+ [cytoplasm]. meso-2,6-Diaminoheptanedioate transport via proton symport, reversible, no gene assigned.
- 2-Demethylmenaquinone 8 [extracellular] + ATP [cytoplasm] + H2O [cytoplasm] => 2-Demethylmenaquinone 8 [cytoplasm] + ADP [cytoplasm] + H+ [cytoplasm] + phosphate [cytoplasm]. 2-Demethylmenaquinone 8 uptake via ABC transporter, no gene assigned.
- Acetaldehyde [extracellular] <=> Acetaldehyde [cytoplasm]. Acetaldehyde Reversible Transport, no gene assigned.
- N-acetyl-D-glucosamine [extracellular] + Phosphoenolpyruvate [cytoplasm] => N-acetyl-D-glucosamine 6-phosphate(2-) [cytoplasm] + Pyruvate [cytoplasm]. N-Acetyl-D-glucosamine transport via PEP:Pyr PTS (EC 2.7.1.69), encoded by (g.209041.CDS.1331 or g.209041.CDS.914 or g.209041.CDS.70) and g.209041.CDS.1857 and unknown genes.
- Acetate [extracellular] <=> Acetate [cytoplasm]. acetate transporter, no gene assigned.
- L-alanyl-L-aspartate [extracellular] + ATP [cytoplasm] + H2O [cytoplasm] => ADP [cytoplasm] + L-alanyl-L-aspartate [cytoplasm] + H+ [cytoplasm] + phosphate [cytoplasm]. L-alanyl-L-aspartate transport via ABC system, encoded by g.209041.CDS.136 or g.209041.CDS.374 or g.209041.CDS.237 or g.209041.CDS.1840 or g.209041.CDS.103.
- L-alanyl-L-glutamine [extracellular] + ATP [cytoplasm] + H2O [cytoplasm] => ADP [cytoplasm] + L-alanyl-L-glutamine [cytoplasm] + H+ [cytoplasm] + phosphate [cytoplasm]. L-alanyl-L-glutamine transport via ABC system, encoded by g.209041.CDS.136 or g.209041.CDS.374 or g.209041.CDS.237 or g.209041.CDS.1840 or g.209041.CDS.103.
- L-alanyl-L-glutamate [extracellular] + ATP [cytoplasm] + H2O [cytoplasm] => ADP [cytoplasm] + L-alanyl-L-glutamate [cytoplasm] + H+ [cytoplasm] + phosphate [cytoplasm]. L-alanyl-L-glutamate transport via ABC system, encoded by g.209041.CDS.136 or g.209041.CDS.374 or g.209041.CDS.237 or g.209041.CDS.1840 or g.209041.CDS.103.
- L-alanylglycine [extracellular] + ATP [cytoplasm] + H2O [cytoplasm] => ADP [cytoplasm] + L-alanylglycine [cytoplasm] + H+ [cytoplasm] + phosphate [cytoplasm]. L-alanylglycine transport via ABC system, encoded by g.209041.CDS.136 or g.209041.CDS.374 or g.209041.CDS.237 or g.209041.CDS.103 or g.209041.CDS.1840.
- L-alanyl-L-histidine [extracellular] + ATP [cytoplasm] + H2O [cytoplasm] => ADP [cytoplasm] + L-alanyl-L-histidine [cytoplasm] + H+ [cytoplasm] + phosphate [cytoplasm]. L-alanyl-L-histidine transport via ABC system, encoded by g.209041.CDS.136 or g.209041.CDS.374 or g.209041.CDS.237 or g.209041.CDS.103 or g.209041.CDS.1840.
- L-alanyl-L-leucine [extracellular] + ATP [cytoplasm] + H2O [cytoplasm] => ADP [cytoplasm] + L-alanyl-L-leucine [cytoplasm] + H+ [cytoplasm] + phosphate [cytoplasm]. L-alanyl-L-leucine transport via ABC system, encoded by g.209041.CDS.136 or g.209041.CDS.374 or g.209041.CDS.237 or g.209041.CDS.1840 or g.209041.CDS.103.
- L-alanyl-L-threonine [extracellular] + ATP [cytoplasm] + H2O [cytoplasm] => ADP [cytoplasm] + L-alanyl-L-threonine [cytoplasm] + H+ [cytoplasm] + phosphate [cytoplasm]. L-alanyl-L-threonine transport via ABC system, encoded by g.209041.CDS.136 or g.209041.CDS.374 or g.209041.CDS.237 or g.209041.CDS.1840 or g.209041.CDS.103.
- L-alanine [extracellular] + H+ [extracellular] <=> L-alanine [cytoplasm] + H+ [cytoplasm]. L-Alanine Reversible Transport via Proton Symport, no gene assigned.
- Arbutin [extracellular] + Phosphoenolpyruvate [cytoplasm] => Arbutin 6-phosphate [cytoplasm] + Pyruvate [cytoplasm]. arbutin transport via PEP:Pyr PTS, encoded by g.209041.CDS.695 and g.209041.CDS.1857 and g.209041.CDS.695 and (g.209041.CDS.914 or g.209041.CDS.70 or g.209041.CDS.1331) and g.209041.CDS.695.
- L-arabinose [extracellular] + ATP [cytoplasm] + H2O [cytoplasm] => ADP [cytoplasm] + L-arabinose [cytoplasm] + H+ [cytoplasm] + phosphate [cytoplasm]. L-arabinose transport via ABC system (EC 3.6.3.17), encoded by g.209041.CDS.2468.
- ATP [cytoplasm] + Biotin [extracellular] + H2O [cytoplasm] => ADP [cytoplasm] + Biotin [cytoplasm] + H+ [cytoplasm] + phosphate [cytoplasm]. Biotin transport via ABC system, encoded by g.209041.CDS.1815.
- ATP [cytoplasm] + butanesulfonate [extracellular] + H2O [cytoplasm] => ADP [cytoplasm] + butanesulfonate [cytoplasm] + H+ [cytoplasm] + phosphate [cytoplasm]. butanesulfonate transport via ABC system, encoded by unknown gene and g.209041.CDS.1636 and g.209041.CDS.1513.
- Benzamide [extracellular] + H+ [extracellular] <=> Benzamide [cytoplasm] + H+ [cytoplasm]. Benzamide transport via proton symport, no gene assigned.
- benzoate [cytoplasm] => benzoate [extracellular]. beta-glucuronidase reaction product export Benzoate, no gene assigned.
- calcium(2+) [extracellular] + H+ [cytoplasm] => calcium(2+) [cytoplasm] + H+ [extracellular]. Calcium transport via proton antiport, irreversible, no gene assigned.
- ATP [cytoplasm] + Cadmium [cytoplasm] + H2O [cytoplasm] => ADP [cytoplasm] + Cadmium [extracellular] + H+ [cytoplasm] + phosphate [cytoplasm]. cadmium transport out via ABC system (EC 3.6.3.3, 3.6.3.46), encoded by g.209041.CDS.1263 or g.209041.CDS.861.
- cellobiose [extracellular] + Phosphoenolpyruvate [cytoplasm] => 6-Phospho-beta-D-glucosyl-(1,4)-D-glucose [cytoplasm] + Pyruvate [cytoplasm]. cellobiose transport via PEPPyr PTS, encoded by unknown gene and g.209041.CDS.1161.
- ATP [cytoplasm] + L-cysteinylglycine [extracellular] + H2O [cytoplasm] => ADP [cytoplasm] + L-cysteinylglycine [cytoplasm] + H+ [cytoplasm] + phosphate [cytoplasm]. L-cysteinylglycine transport via ABC system, encoded by g.209041.CDS.136 or g.209041.CDS.374 or g.209041.CDS.237 or g.209041.CDS.103 or g.209041.CDS.1840.
- CO2 [extracellular] <=> CO2 [cytoplasm]. CO2 Transporter via Diffusion, no gene assigned.
- Co2+ [cytoplasm] <=> Co2+ [extracellular]. cobalt transport in/out via permease (no H+), encoded by g.209041.CDS.829.
- chromate [cytoplasm] + H+ [extracellular] <=> chromate [extracellular] + H+ [cytoplasm]. chromate transport out via proton antiport, encoded by g.209041.CDS.2270 or g.209041.CDS.2037.
- ATP [cytoplasm] + ethanesulfonate [extracellular] + H2O [cytoplasm] => ADP [cytoplasm] + ethanesulfonate [cytoplasm] + H+ [cytoplasm] + phosphate [cytoplasm]. ethanesulfonate transport via ABC system, encoded by unknown gene and g.209041.CDS.1636 and g.209041.CDS.1513.
- Ethanol [extracellular] + H+ [extracellular] <=> Ethanol [cytoplasm] + H+ [cytoplasm]. ethanol reversible transport via proton symport, no gene assigned.
- ATP [cytoplasm] + Fe2+ [extracellular] + H2O [cytoplasm] => ADP [cytoplasm] + Fe2+ [cytoplasm] + H+ [cytoplasm] + phosphate [cytoplasm]. iron (II) transport via ABC system, encoded by g.209041.CDS.276.
- ATP [cytoplasm] + Fe3+ [extracellular] + H2O [cytoplasm] => ADP [cytoplasm] + Fe3+ [cytoplasm] + H+ [cytoplasm] + phosphate [cytoplasm]. iron (III) transport via ABC system (EC 3.6.3.30), no gene assigned.
- Folate [extracellular] + H+ [extracellular] <=> Folate [cytoplasm] + H+ [cytoplasm]. Folate Transport via Proton Symport, no gene assigned.
- Formate [extracellular] <=> Formate [cytoplasm]. formate transport via diffusion, no gene assigned.
- D-Fructose [extracellular] + Phosphoenolpyruvate [cytoplasm] => D-Fructose 1-phosphate [cytoplasm] + Pyruvate [cytoplasm]. D-fructose transport via PEP:Pyr PTS, encoded by g.209041.CDS.1857 and g.209041.CDS.998 and g.209041.CDS.998 and g.209041.CDS.998 and (g.209041.CDS.1331 or g.209041.CDS.914 or g.209041.CDS.70).
- Fumarate [extracellular] + H+ [extracellular] <=> Fumarate [cytoplasm] + H+ [cytoplasm]. fumarate reversible transport via symport, encoded by g.209041.CDS.637.
- galactitol [extracellular] + Phosphoenolpyruvate [cytoplasm] => Galactitol 1-phosphate [cytoplasm] + Pyruvate [cytoplasm]. Galactitol transport via PEP:Pyr PTS, encoded by (g.209041.CDS.1331 or g.209041.CDS.914 or g.209041.CDS.70) and g.209041.CDS.1857 and unknown genes.
- D-Glucosamine [extracellular] + Phosphoenolpyruvate [cytoplasm] => D-Glucosamine 6-phosphate [cytoplasm] + Pyruvate [cytoplasm]. D-glucosamine transport via PEP:Pyr PTS, encoded by g.209041.CDS.1857 and (g.209041.CDS.70 or g.209041.CDS.914 or g.209041.CDS.1331).
- ATP [cytoplasm] + D-glucose [extracellular] + H2O [cytoplasm] => ADP [cytoplasm] + D-glucose [cytoplasm] + H+ [cytoplasm] + phosphate [cytoplasm]. D-glucose transport via ABC system (EC 3.6.3.17), encoded by g.209041.CDS.2468.
- D-glucose [extracellular] + Phosphoenolpyruvate [cytoplasm] => D-Glucose 6-phosphate [cytoplasm] + Pyruvate [cytoplasm]. D-glucose transport via PEP:Pyr PTS, encoded by (g.209041.CDS.1789 and g.209041.CDS.1789 and g.209041.CDS.1789) or (g.209041.CDS.1789 and (g.209041.CDS.1331 or g.209041.CDS.70 or g.209041.CDS.914) and g.209041.CDS.1789 and g.209041.CDS.1789 and g.209041.CDS.1857).
- ATP [cytoplasm] + L-glutamine [extracellular] + H2O [cytoplasm] => ADP [cytoplasm] + L-glutamine [cytoplasm] + H+ [cytoplasm] + phosphate [cytoplasm]. L-glutamine transport via ABC system (EC 3.6.3.21), encoded by g.209041.CDS.687 and g.209041.CDS.843 and unknown gene.
- L-glutamate [extracellular] + H+ [extracellular] <=> L-glutamate [cytoplasm] + H+ [cytoplasm]. L-glutamate transport via proton symport, reversible, encoded by g.209041.CDS.772.
- ATP [cytoplasm] + Glycyl-L-asparagine [extracellular] + H2O [cytoplasm] => ADP [cytoplasm] + Glycyl-L-asparagine [cytoplasm] + H+ [cytoplasm] + phosphate [cytoplasm]. Glycyl-L-asparagine transport via ABC system, encoded by g.209041.CDS.136 or g.209041.CDS.374 or g.209041.CDS.237 or g.209041.CDS.103 or g.209041.CDS.1840.
- ATP [cytoplasm] + Glycyl-L-aspartate [extracellular] + H2O [cytoplasm] => ADP [cytoplasm] + Glycyl-L-aspartate [cytoplasm] + H+ [cytoplasm] + phosphate [cytoplasm]. Glycyl-L-aspartate transport via ABC system, encoded by g.209041.CDS.136 or g.209041.CDS.374 or g.209041.CDS.237 or g.209041.CDS.1840 or g.209041.CDS.103.
- ATP [cytoplasm] + Gly-Cys [extracellular] + H2O [cytoplasm] => ADP [cytoplasm] + Gly-Cys [cytoplasm] + H+ [cytoplasm] + phosphate [cytoplasm]. Gly-Cys ABC transporter, encoded by g.209041.CDS.136 or g.209041.CDS.374 or g.209041.CDS.237 or g.209041.CDS.103 or g.209041.CDS.1840.
- ATP [cytoplasm] + Glycyl-L-glutamine [extracellular] + H2O [cytoplasm] => ADP [cytoplasm] + Glycyl-L-glutamine [cytoplasm] + H+ [cytoplasm] + phosphate [cytoplasm]. Glycyl-L-glutamine transport via ABC system, encoded by g.209041.CDS.136 or g.209041.CDS.374 or g.209041.CDS.237 or g.209041.CDS.103 or g.209041.CDS.1840.
- ATP [cytoplasm] + Glycyl-L-glutamate [extracellular] + H2O [cytoplasm] => ADP [cytoplasm] + Glycyl-L-glutamate [cytoplasm] + H+ [cytoplasm] + phosphate [cytoplasm]. Glycyl-L-glutamate transport via ABC system, encoded by g.209041.CDS.136 or g.209041.CDS.374 or g.209041.CDS.237 or g.209041.CDS.1840 or g.209041.CDS.103.
- Glycylleucine [extracellular] + H+ [extracellular] => Glycylleucine [cytoplasm] + H+ [cytoplasm]. Transport of Glycylleucine by the Apical Pept1 Amino Acid Transporters, encoded by g.209041.CDS.136 or g.209041.CDS.374 or g.209041.CDS.237 or g.209041.CDS.103 or g.209041.CDS.1840.
- ATP [cytoplasm] + Glycyl-L-methionine [extracellular] + H2O [cytoplasm] => ADP [cytoplasm] + Glycyl-L-methionine [cytoplasm] + H+ [cytoplasm] + phosphate [cytoplasm]. Glycyl-L-methionine transport via ABC system, encoded by g.209041.CDS.136 or g.209041.CDS.374 or g.209041.CDS.237 or g.209041.CDS.1840 or g.209041.CDS.103.
- ATP [cytoplasm] + Glycylphenylalanine [extracellular] + H2O [cytoplasm] => ADP [cytoplasm] + Glycylphenylalanine [cytoplasm] + H+ [cytoplasm] + phosphate [cytoplasm]. Glycyl-L-phenylalanine transport via ABC system, encoded by g.209041.CDS.136 or g.209041.CDS.374 or g.209041.CDS.237 or g.209041.CDS.103 or g.209041.CDS.1840.
- ATP [cytoplasm] + Glycylproline [extracellular] + H2O [cytoplasm] => ADP [cytoplasm] + Glycylproline [cytoplasm] + H+ [cytoplasm] + phosphate [cytoplasm]. Glycyl-L-proline transport via ABC system, encoded by g.209041.CDS.136 or g.209041.CDS.374 or g.209041.CDS.237 or g.209041.CDS.1840 or g.209041.CDS.103.
- ATP [cytoplasm] + Glycyl-L-tyrosine [extracellular] + H2O [cytoplasm] => ADP [cytoplasm] + Glycyl-L-tyrosine [cytoplasm] + H+ [cytoplasm] + phosphate [cytoplasm]. Glycyl-L-tyrosine transport via ABC system, encoded by g.209041.CDS.136 or g.209041.CDS.374 or g.209041.CDS.237 or g.209041.CDS.103 or g.209041.CDS.1840.
- Guanine [extracellular] <=> Guanine [cytoplasm]. Transport of Guanine, no gene assigned.
- Guanine [extracellular] + H+ [extracellular] => Guanine [cytoplasm] + H+ [cytoplasm]. guanine transport in via proton symport, no gene assigned.
- H2O [extracellular] <=> H2O [cytoplasm]. H2O Transport via Diffusion, no gene assigned.
- Hydrogen [cytoplasm] <=> Hydrogen [extracellular]. hydrogen transport, no gene assigned.
- ATP [cytoplasm] + H2O [cytoplasm] + Protoheme [extracellular] => ADP [cytoplasm] + H+ [cytoplasm] + Protoheme [cytoplasm] + phosphate [cytoplasm]. Heme transport via ABC system (EC 3.6.3.41), no gene assigned.
- ATP [cytoplasm] + H2O [cytoplasm] + hexanesulfonate [extracellular] => ADP [cytoplasm] + H+ [cytoplasm] + hexanesulfonate [cytoplasm] + phosphate [cytoplasm]. hexanesulfonate transport via ABC system, encoded by unknown gene and g.209041.CDS.1636 and g.209041.CDS.1513.
- ATP [cytoplasm] + H2O [cytoplasm] + Hg2+ [cytoplasm] => ADP [cytoplasm] + H+ [cytoplasm] + Hg2+ [extracellular] + phosphate [cytoplasm]. Mercury (Hg+2) ABC transporter, encoded by g.209041.CDS.861 or g.209041.CDS.1263.
- H+ [extracellular] + L-histidine [extracellular] <=> H+ [cytoplasm] + L-histidine [cytoplasm]. L-histidine reversible transport via proton symport, no gene assigned.
- Hypoxanthine [extracellular] => Hypoxanthine [cytoplasm]. Hypoxanthine transport irreversible, encoded by g.209041.CDS.1618.
- ATP [cytoplasm] + H2O [cytoplasm] + Isethionic acid [extracellular] => ADP [cytoplasm] + H+ [cytoplasm] + Isethionic acid [cytoplasm] + phosphate [cytoplasm]. isethionate transport via ABC system, encoded by g.209041.CDS.1636 and g.209041.CDS.1513 and unknown gene.
- L-cysteate(1-) [extracellular] + ATP [cytoplasm] + H2O [cytoplasm] => L-cysteate(1-) [cytoplasm] + ADP [cytoplasm] + H+ [cytoplasm] + phosphate [cytoplasm]. L-cysteate transport via ABC system, encoded by unknown gene and g.209041.CDS.1636 and g.209041.CDS.1513.
- ATP [cytoplasm] + H2O [cytoplasm] + L-lysine [extracellular] => ADP [cytoplasm] + H+ [cytoplasm] + L-lysine [cytoplasm] + phosphate [cytoplasm]. L-lysine transport via ABC system (EC 3.6.3.21), encoded by g.209041.CDS.2220.
- H+ [extracellular] + L-lactate [extracellular] <=> H+ [cytoplasm] + L-lactate [cytoplasm]. L-Lactate Reversible Transport via Proton Symport, no gene assigned.
- ATP [cytoplasm] + H2O [cytoplasm] + Maltohexaose [extracellular] => ADP [cytoplasm] + H+ [cytoplasm] + Maltohexaose [cytoplasm] + phosphate [cytoplasm]. maltohexaose transport via ABC system, encoded by g.209041.CDS.1149.
- ATP [cytoplasm] + H2O [cytoplasm] + maltotriose [extracellular] => ADP [cytoplasm] + H+ [cytoplasm] + maltotriose [cytoplasm] + phosphate [cytoplasm]. Maltotriose transport via ABC system (EC 3.6.3), encoded by unknown genes and g.209041.CDS.1149 and unknown gene.
- ATP [cytoplasm] + H2O [cytoplasm] + Maltose [extracellular] => ADP [cytoplasm] + H+ [cytoplasm] + Maltose [cytoplasm] + phosphate [cytoplasm]. maltose transport via ABC system (EC 3.6.3.19), encoded by g.209041.CDS.2468 or (unknown gene and g.209041.CDS.1149 and unknown gene).
- Maltose [extracellular] + Phosphoenolpyruvate [cytoplasm] => Maltose 6-phosphate [cytoplasm] + Pyruvate [cytoplasm]. maltose transport via PEP:Pyr PTS, encoded by (g.209041.CDS.1331 or g.209041.CDS.914 or g.209041.CDS.70) and unknown gene and g.209041.CDS.1857 and unknown gene.
- D-Mannose [extracellular] + Phosphoenolpyruvate [cytoplasm] => D-Mannose 6-phosphate [cytoplasm] + Pyruvate [cytoplasm]. D-mannose transport via PEP:Pyr PTS, encoded by g.209041.CDS.1857 and unknown genes and (g.209041.CDS.1331 or g.209041.CDS.70 or g.209041.CDS.914) and unknown gene.
- H+ [extracellular] + Melibiose [extracellular] <=> H+ [cytoplasm] + Melibiose [cytoplasm]. Melibiose transport in via symport, reversible, encoded by g.209041.CDS.907.
- ATP [cytoplasm] + H2O [cytoplasm] + L-methionyl-L-alanine [extracellular] => ADP [cytoplasm] + H+ [cytoplasm] + L-methionyl-L-alanine [cytoplasm] + phosphate [cytoplasm]. L-methionyl-L-alanine transport via ABC system, encoded by g.209041.CDS.136 or g.209041.CDS.374 or g.209041.CDS.237 or g.209041.CDS.1840 or g.209041.CDS.103.
- H+ [extracellular] + L-methionine [extracellular] <=> H+ [cytoplasm] + L-methionine [cytoplasm]. L-methionine reversible transport via proton symport, no gene assigned.
- Menaquinone 8 [cytoplasm] <=> Menaquinone 8 [extracellular]. Menaquinone Secretion/ Uptake (Menaquinone 8), no gene assigned.
- D-Mannitol [extracellular] + Phosphoenolpyruvate [cytoplasm] => D-Mannitol 1-phosphate [cytoplasm] + Pyruvate [cytoplasm]. mannitol transport via PEP:Pyr PTS, encoded by unknown genes and (g.209041.CDS.914 or g.209041.CDS.70 or g.209041.CDS.1331) and unknown gene and g.209041.CDS.1857.
- H+ [extracellular] + Mn2+ [extracellular] => H+ [cytoplasm] + Mn2+ [cytoplasm]. manganese transport in via proton symport, no gene assigned.
- ATP [cytoplasm] + H2O [cytoplasm] + 3-(n-Morpholino)Propanesulfonic Acid [extracellular] => ADP [cytoplasm] + H+ [cytoplasm] + 3-(n-Morpholino)Propanesulfonic Acid [cytoplasm] + phosphate [cytoplasm]. MOPS transport via ABC system, encoded by unknown gene and g.209041.CDS.1636 and g.209041.CDS.1513.
- ATP [cytoplasm] + H2O [cytoplasm] + methanesulfonate [extracellular] => ADP [cytoplasm] + H+ [cytoplasm] + methanesulfonate [cytoplasm] + phosphate [cytoplasm]. methanesulfonate transport via ABC system (periplasm), encoded by g.209041.CDS.1636 and g.209041.CDS.1513 and unknown gene.
- H+ [cytoplasm] + Nicotinate [cytoplasm] <=> H+ [extracellular] + Nicotinate [extracellular]. Nicotinic acid transport by proton symport reversible, no gene assigned.
- H+ [extracellular] + Sodium [cytoplasm] <=> H+ [cytoplasm] + Sodium [extracellular]. Sodium Proton Antiporter (H:Na Is 1:1), encoded by g.209041.CDS.866 or (unknown gene and g.209041.CDS.866).
- Ammonium [extracellular] <=> Ammonium [cytoplasm]. Transport of Ammonium ion (EC 3.2.1.18), no gene assigned.
- ATP [cytoplasm] + H2O [cytoplasm] + Nitrate [extracellular] => ADP [cytoplasm] + H+ [cytoplasm] + Nitrate [cytoplasm] + phosphate [cytoplasm]. nitrate transport via ABC system, encoded by g.209041.CDS.1595.
- O2 [extracellular] <=> O2 [cytoplasm]. O2 Transport (Diffusion), no gene assigned.
- octadecanoate (n-C18:0) [extracellular] <=> octadecanoate (n-C18:0) [cytoplasm]. Fatty Acid Transport via Diffusion, no gene assigned.
- ATP [cytoplasm] + H2O [cytoplasm] + Ornithine [extracellular] => ADP [cytoplasm] + H+ [cytoplasm] + Ornithine [cytoplasm] + phosphate [cytoplasm]. ornithine transport via ABC system (EC 3.6.3.21), encoded by g.209041.CDS.2220.
- ATP [cytoplasm] + H2O [cytoplasm] + Lead [cytoplasm] => ADP [cytoplasm] + H+ [cytoplasm] + Lead [extracellular] + phosphate [cytoplasm]. Lead (Pb+2) ABC transporter, encoded by g.209041.CDS.861 or g.209041.CDS.1263.
- H+ [extracellular] + L-phenylalanine [extracellular] <=> H+ [cytoplasm] + L-phenylalanine [cytoplasm]. L-phenylalanine reversible transport via proton symport, no gene assigned.
- 3 Sodium [extracellular] + phosphate [extracellular] => 3 Sodium [cytoplasm] + phosphate [cytoplasm]. PIt7ir, encoded by g.209041.CDS.272 or g.209041.CDS.162.
- Sodium [extracellular] + L-proline [extracellular] <=> Sodium [cytoplasm] + L-proline [cytoplasm]. proline transporter, encoded by g.209041.CDS.450.
- ATP [cytoplasm] + H2O [cytoplasm] + Pyridoxamine [extracellular] => ADP [cytoplasm] + H+ [cytoplasm] + phosphate [cytoplasm] + Pyridoxamine [cytoplasm]. Pyridoxamine transport via ECF transporter, no gene assigned.
- ATP [cytoplasm] + H2O [cytoplasm] + Pyridoxine [extracellular] => ADP [cytoplasm] + H+ [cytoplasm] + phosphate [cytoplasm] + Pyridoxine [cytoplasm]. Pyridoxine transport via ECF transporter, no gene assigned.
- ATP [cytoplasm] + H2O [cytoplasm] + Pyridoxal [extracellular] => ADP [cytoplasm] + H+ [cytoplasm] + phosphate [cytoplasm] + Pyridoxal [cytoplasm]. Pyridoxal transport via ECF transporter, no gene assigned.
- ATP [cytoplasm] + H2O [cytoplasm] + Ubiquinone-8 [extracellular] => ADP [cytoplasm] + H+ [cytoplasm] + phosphate [cytoplasm] + Ubiquinone-8 [cytoplasm]. Ubiquinone-8 uptake via ABC transporter, no gene assigned.
- H+ [extracellular] + Riboflavin [extracellular] <=> H+ [cytoplasm] + Riboflavin [cytoplasm]. riboflavin transport in via proton symport reversible, encoded by g.209041.CDS.239.
- Phosphoenolpyruvate [cytoplasm] + Salicin [extracellular] => Pyruvate [cytoplasm] + Salicin 6-phosphate [cytoplasm]. salicin transport via PEP:Pyr PTS, encoded by g.209041.CDS.695 and (g.209041.CDS.1331 or g.209041.CDS.70 or g.209041.CDS.914) and g.209041.CDS.695 and g.209041.CDS.695 and g.209041.CDS.1857.
- Phosphoenolpyruvate [cytoplasm] + D-glucitol [extracellular] => Pyruvate [cytoplasm] + D-Sorbitol 6-phosphate [cytoplasm]. D sorbitol transport via PEPPyr PTS, encoded by g.209041.CDS.1857 and unknown genes and (g.209041.CDS.914 or g.209041.CDS.70 or g.209041.CDS.1331).
- H+ [extracellular] + L-serine [extracellular] <=> H+ [cytoplasm] + L-serine [cytoplasm]. L-serine reversible transport via proton symport, no gene assigned.
- ATP [cytoplasm] + H2O [cytoplasm] + Siroheme [extracellular] => ADP [cytoplasm] + H+ [cytoplasm] + phosphate [cytoplasm] + Siroheme [cytoplasm]. Siroheme transport via ABC system, no gene assigned.
- H+ [extracellular] + sulfate [extracellular] <=> H+ [cytoplasm] + sulfate [cytoplasm]. sulfate transport in via proton symport, encoded by g.209041.CDS.942.
- ATP [cytoplasm] + H2O [cytoplasm] + Spermidine [extracellular] => ADP [cytoplasm] + H+ [cytoplasm] + phosphate [cytoplasm] + Spermidine [cytoplasm]. spermidine transport via ABC system (EC 3.6.3.31), no gene assigned.
- H+ [extracellular] + Succinate [extracellular] <=> H+ [cytoplasm] + Succinate [cytoplasm]. succinate transport via proton symport, no gene assigned.
- Phosphoenolpyruvate [cytoplasm] + Sucrose [extracellular] => Pyruvate [cytoplasm] + Sucrose 6-phosphate [cytoplasm]. sucrose transport via PEP:Pyr PTS (EC 2.7.1.69), encoded by g.209041.CDS.141 and g.209041.CDS.141 and g.209041.CDS.1857 and (g.209041.CDS.1331 or g.209041.CDS.70 or g.209041.CDS.914).
- ATP [cytoplasm] + H2O [cytoplasm] + sulfoacetate [extracellular] => ADP [cytoplasm] + H+ [cytoplasm] + phosphate [cytoplasm] + sulfoacetate [cytoplasm]. sulfoacetate transport via ABC system, encoded by unknown gene and g.209041.CDS.1636 and g.209041.CDS.1513.
- ATP [cytoplasm] + H2O [cytoplasm] + Taurine [extracellular] => ADP [cytoplasm] + H+ [cytoplasm] + phosphate [cytoplasm] + Taurine [cytoplasm]. taurine transport via ABC system (EC 3.6.3.36), encoded by (g.209041.CDS.1513 and g.209041.CDS.1636 and unknown gene) or g.209041.CDS.1595.
- H+ [extracellular] + Thymidine [extracellular] <=> H+ [cytoplasm] + Thymidine [cytoplasm]. Thymidine Transport in via Proton Symport Reversible, no gene assigned.
- H+ [cytoplasm] + Thiamin [extracellular] <=> H+ [extracellular] + Thiamin [cytoplasm]. Thiamine Transport in via Proton Antiport, no gene assigned.
- Phosphoenolpyruvate [cytoplasm] + Trehalose [extracellular] => Pyruvate [cytoplasm] + alpha,alpha-Trehalose 6-phosphate [cytoplasm]. trehalose transport via PEP:Pyr PTS (EC 2.7.1.69), encoded by unknown genes and (g.209041.CDS.70 or g.209041.CDS.914 or g.209041.CDS.1331) and g.209041.CDS.1857.
- H+ [extracellular] + L-tyrosine [extracellular] <=> H+ [cytoplasm] + L-tyrosine [cytoplasm]. L-tyrosine reversible transport via proton symport, no gene assigned.
- H+ [extracellular] + uracil [extracellular] <=> H+ [cytoplasm] + uracil [cytoplasm]. uracil transport in via proton symport reversible, encoded by g.209041.CDS.1624.
- H+ [extracellular] + L-valine [extracellular] <=> H+ [cytoplasm] + L-valine [cytoplasm]. L-valine reversible transport via proton symport, no gene assigned.
- ATP [cytoplasm] + H2O [cytoplasm] + Zinc [extracellular] => ADP [cytoplasm] + H+ [cytoplasm] + phosphate [cytoplasm] + Zinc [cytoplasm]. zinc transport via ABC system (EC 3.6.3.5), encoded by g.209041.CDS.98 and g.209041.CDS.216 and g.209041.CDS.335.
- L-glutamate [extracellular] + Sodium [extracellular] => L-glutamate [cytoplasm] + Sodium [cytoplasm]. Major Facilitator (Mfs) Tcdb:2.A.18.6.3, encoded by g.209041.CDS.772.
- Chloride [extracellular] <=> Chloride [cytoplasm]. Major Facilitator(MFS) TCDB:2.A.1.14.6, encoded by g.209041.CDS.1313.
- ATP [cytoplasm] + Cu2+ [extracellular] + H2O [cytoplasm] => ADP [cytoplasm] + Cu2+ [cytoplasm] + H+ [cytoplasm] + phosphate [cytoplasm]. Copper transport via ABC system (EC 3.6.3.4), encoded by g.209041.CDS.1263 or g.209041.CDS.861.
- ATP [cytoplasm] + Cu2+ [cytoplasm] + H2O [cytoplasm] => ADP [cytoplasm] + Cu2+ [extracellular] + H+ [cytoplasm] + phosphate [cytoplasm]. Copper export via ATPase (EC 3.6.3, 3.6.3.4), encoded by g.209041.CDS.1263 or g.209041.CDS.861.
- potassium [extracellular] <=> potassium [cytoplasm]. potassium transport via uniport reversible (facilitated diffusion), no gene assigned.
- H+ [extracellular] + potassium [cytoplasm] => H+ [cytoplasm] + potassium [extracellular]. potassium proton antiporter irreversible, encoded by g.209041.CDS.1474 or g.209041.CDS.719 or g.209041.CDS.1405 or g.209041.CDS.747.
- ATP [cytoplasm] + H2O [cytoplasm] + magnesium [extracellular] => ADP [cytoplasm] + H+ [cytoplasm] + magnesium [cytoplasm] + phosphate [cytoplasm]. magnesium transport via ABC system (EC 3.6.3.2), no gene assigned.
- magnesium [cytoplasm] <=> magnesium [extracellular]. magnesium transport in/out via permease (no H+), encoded by g.209041.CDS.829.